L-methionine biosynthesis via de novo pathway in Clostridium muellerianum

Class: Amino-acid biosynthesis. Proteins placed by automatic annotation (unreviewed entries).

Sub-pathway: L-homoserine from L-aspartate
Step 1 of 3: aspartate kinase (EC 2.7.2.4). Genes: HBE96_12930 (A0A7Y0EHN9), HBE96_14480 (A0A7Y0EI80), dapG (HBE96_24295, A0A7Y0HSC4)
  L-aspartate + ATP = 4-phospho-L-aspartate + ADP [RHEA:23776]
Step 2 of 3: aspartate-semialdehyde dehydrogenase (EC 1.2.1.11). Genes: asd (HBE96_14475, A0A7Y0EI22), asd (HBE96_15540, A0A7Y0EIF4)
  L-aspartate 4-semialdehyde + phosphate + NADP(+) = 4-phospho-L-aspartate + NADPH + H(+) [RHEA:24284]
Step 3 of 3: homoserine dehydrogenase (EC 1.1.1.3). Genes: HBE96_12935 (A0A7Y0EHI5), HBE96_15740 (A0A7Y0EIH6)
  L-homoserine + NADP(+) = L-aspartate 4-semialdehyde + NADPH + H(+) [RHEA:15761]

Sub-pathway: L-methionine from L-homocysteine (MetH route)
Step 1 of 1: methionine synthase (EC 2.1.1.13). Genes: HBE96_15755 (A0A7Y0HQF2)
  (6S)-5-methyl-5,6,7,8-tetrahydrofolate + L-homocysteine = (6S)-5,6,7,8-tetrahydrofolate + L-methionine [RHEA:11172]

Sub-pathway: O-acetyl-L-homoserine from L-homoserine
Step 1 of 1: homoserine O-acetyltransferase (EC 2.3.1.31). Genes: metA (HBE96_18445, A0A7Y0HP27)
  L-homoserine + acetyl-CoA = O-acetyl-L-homoserine + CoA [RHEA:13701]
